Vitamins and Cofactor Biosynthesis in Streptomyces autolyticus CGMCC0516
Subsystem of EMBL GEMs Streptomyces autolyticus CGMCC0516, a genome-scale metabolic model of Streptomyces autolyticus CGMCC0516. It holds 10 reactions and 8 genes.
The model file names no subsystems; reactions are grouped by the subsystem or pathway that their identifiers have in BiGG, VMH, KEGG or MetaCyc, so a group may be only a fragment of its pathway.

- Coenzyme A + H2O → 2 H+ + Pantetheine 4'-phosphate + Adenosine 3',5'-bisphosphate in the cytosol. Acyl Carrier Protein Synthase (EC 3.6.1.-), encoded by WP_079260553.1.
- Chorismate + H+ + IMP + Phosphoenolpyruvate → CO2 + 2 Phosphate + Pyruvate + Futalosine in the cytosol. Futalosine synthase, encoded by WP_087684261.1.
- H2O + Futalosine → Hypoxanthine + De-hypoxanthine futalosine in the cytosol. Futalosine hydrolase (EC 3.2.2.26), no gene assigned.
- 2 S-Adenosyl-L-methionine + 2 Flavodoxin reduced + De-hypoxanthine futalosine → 2 5'-Deoxyadenosine + 2 Flavodoxin semi oxidized + 2 L-Methionine + Cyclic de-hypoxanthine futalosine in the cytosol. Dehypoxanthinylfutalosine cyclase, encoded by WP_069865362.1 or WP_069865384.1.
- Cyclic de-hypoxanthine futalosine → 1,4-Dihydroxy-2-naphthoate + D-Glyceraldehyde in the cytosol. 1,4-dihydroxy-6-naphthoate synthase, encoded by WP_069870739.1.
- 4-Amino-5-hydroxymethyl-2-methylpyrimidine + CTP → 4-Amino-2-methyl-5-phosphomethylpyrimidine + CDP + H+ in the cytosol. Hydroxymethylpyrimidine kinase (CTP), encoded by WP_069866486.1.
- 4-Amino-5-hydroxymethyl-2-methylpyrimidine + UTP → 4-Amino-2-methyl-5-phosphomethylpyrimidine + H+ + UDP in the cytosol. Hydroxymethylpyrimidine kinase (UTP), encoded by WP_069866486.1.
- 4-Amino-5-hydroxymethyl-2-methylpyrimidine + GTP → 4-Amino-2-methyl-5-phosphomethylpyrimidine + GDP + H+ in the cytosol. Hydroxymethylpyrimidine kinase (GTP), encoded by WP_069866486.1.
- 2-C-methyl-D-erythritol 2,4-cyclodiphosphate + H+ + Ferredoxin (reduced form 4:2) → 1-hydroxy-2-methyl-2-(E)-butenyl 4-diphosphate + H2O + Ferredoxin (oxidized form 4:2) in the cytosol. 2C-methyl-D-erythritol 2,4 cyclodiphosphate dehydratase, encoded by WP_079259578.1.
- D-4'-Phosphopantothenate + CTP + L-Cysteine → N-((R)-4-Phosphopantothenoyl)-L-cysteine + CDP + H+ + Phosphate in the cytosol. Phosphopantothenate-cysteine ligase (EC 6.3.2.5), encoded by WP_069869797.1.

Genes: WP_079260553.1, WP_069870739.1, WP_069865362.1, WP_069865384.1, WP_087684261.1, WP_069866486.1, WP_079259578.1, WP_069869797.1